Klebsiella_quasipneumoniae_IF2SW_P1 (RamanLab/Metabolic-Modelling-of-the-ISS-Microbiome): Pentose phosphate pathway
Organism: Klebsiella quasipneumoniae
5 reactions.
The model file names no subsystems; reactions are grouped by the subsystem or pathway that their identifiers have in BiGG, VMH, KEGG or MetaCyc, so a group may be only a fragment of its pathway.

reaction | equation | compartment | EC | gene rule | PMID
ATP:D-ribose-5-phosphate diphosphotransferase | PRPP + H+ + AMP → ATP + ribose-5-phosphate | cytosol | 2.7.6.1 | - | -
Sedoheptulose-7-phosphate:D-glyceraldehyde-3-phosphate glycolaldehyde transferase | ribose-5-phosphate + D-Xylulose5-phosphate → Sedoheptulose7-phosphate + Glyceraldehyde3-phosphate | cytosol | 2.2.1.1 | - | -
D-Ribulose-5-phosphate 3-epimerase | D-Xylulose5-phosphate → D-Ribulose5-phosphate | cytosol | 5.1.3.1 | - | -
D-ribose-5-phosphate aldose-ketose-isomerase | D-Ribulose5-phosphate → ribose-5-phosphate | cytosol | 5.3.1.6 | - | -
sedoheptulose-7-phosphate:D-glyceraldehyde-3-phosphate glyceronetransferase | D-fructose-6-phosphate + D-Erythrose4-phosphate → Sedoheptulose7-phosphate + Glyceraldehyde3-phosphate | cytosol | 2.2.1.2 | - | -